GMP biosynthesis in Idiomarina fontislapidosi

Class: Purine metabolism. Proteins placed by automatic annotation (unreviewed entries).

Sub-pathway: GMP from XMP (L-Gln route)
Step 1 of 1: GMP synthase (glutamine-hydrolyzing) (EC 6.3.5.2). Genes: guaA (CWE25_06415, A0A432Y229)
  XMP + L-glutamine + ATP + H2O = GMP + L-glutamate + AMP + diphosphate + 2 H(+) [RHEA:11680]
